Organism: Homo sapiens

Components:
1. ZNF853 (Zinc finger protein 853, UniProt P0CG23)
2. ZNF883 (Zinc finger protein 883, UniProt P0CG24)
3. GLI4 (Zinc finger protein GLI4, UniProt P10075)
4. ZNF260 (Zinc finger protein 260, UniProt Q3ZCT1)

hu.MAP: huMAP3_14994.1
Evidence: machine learning method evidence used in automatic assertion (ECO:0008004)

Complex: Predicted complex GLI4-ZNF260-ZNF853-ZNF883
Complex Portal accession: CPX-14902